One subsystem of 2020506.3 (emmamglass/ProbioticsAndWomensHealth), a genome-scale metabolic model of Tetzosporium hominis: 3 reactions and 3 genes.
The model file names no subsystems; reactions are grouped by the subsystem or pathway that their identifiers have in BiGG, VMH, KEGG or MetaCyc, so a group may be only a fragment of its pathway.
The model names genes by KEGG entries, such as rgi:RGI145_10510. These are probably homologs, not this organism's own genes.

1. 5-fluoromuconolactone lactonohydrolase, EC 3.1.1.45
   5-Fluoromuconolactone + H2O <-> F- + 2 H+ + Maleylacetate  (cytosol)
   Genes: rgi:RGI145_10510

2. 4-fluoromuconolactone lactonohydrolase, EC 3.1.1.45
   4-Fluoromuconolactone + H2O <-> 2 H+ + F- + Maleylacetate  (cytosol)
   Genes: rgi:RGI145_10510

3. 4-fluoromuconolactone lyase (decyclizing), EC 5.5.1.1
   4-Fluoromuconolactone -> 3-Fluoro-cis,cis-muconate + H+  (cytosol)
   Genes: pdx:Psed_0821 or acum:C9E88_012180

Genes: rgi:RGI145_10510, pdx:Psed_0821, acum:C9E88_012180

Subsystem: Fluorobenzoate degradation